AMP biosynthesis via salvage pathway in Allorhodopirellula solitaria

Class: Purine metabolism. Proteins placed by automatic annotation (unreviewed entries).

Sub-pathway: AMP from ADP
Step 1 of 1: adenylate kinase (EC 2.7.4.3). Genes: adk_2 (CA85_08050, A0A5C5YGA6)
  AMP + ATP = 2 ADP [RHEA:12973]

Sub-pathway: AMP from adenine
Step 1 of 1: adenine phosphoribosyltransferase (EC 2.4.2.7). Genes: apt (CA85_00700, A0A5C5YIT8)
  AMP + diphosphate = 5-phospho-alpha-D-ribose 1-diphosphate + adenine [RHEA:16609]
